# Citrate cycle (TCA cycle) - Fibrobacter succinogenes
KEGG pathway fsc00020
Organism: Fibrobacter succinogenes (Prokaryotes > Bacteria > Fibrobacterota > Fibrobacter)
Derived from the reference map by orthology, which does not show that the pathway is active here.
Class: Metabolism > Carbohydrate metabolism

The citrate cycle (TCA cycle, Krebs cycle) is an important aerobic pathway for the final steps of the oxidation of carbohydrates and fatty acids. The cycle starts with acetyl-CoA, the activated form of acetate, derived from glycolysis and pyruvate oxidation for carbohydrates and from beta oxidation of fatty acids. The two-carbon acetyl group in acetyl-CoA is transferred to the four-carbon compound of oxaloacetate to form the six-carbon compound of citrate. In a series of reactions two carbons in citrate are oxidized to CO2 and the reaction pathway supplies NADH for use in the oxidative phosphorylation and other metabolic processes. The pathway also supplies important precursor metabolites including 2-oxoglutarate. At the end of the cycle the remaining four-carbon part is transformed back to oxaloacetate. According to the genome sequence data, many organisms seem to lack genes for the full cycle, but contain genes for specific segments.

Citrate cycle (TCA cycle, Krebs cycle) (module M00009, partly present)
Step 1: Acetyl-CoA + Oxaloacetate <=> Citrate. Reaction R00351. No gene is listed for this step.
Step 2: Citrate <=> Isocitrate. Citrate <=> cis-Aconitate + H2O (R01325, EC 4.2.1.3). Catalysed by aconitate hydratase A / 2-methylisocitrate dehydratase: acn (FSU_0588). Then: Isocitrate <=> cis-Aconitate + H2O (R01900, EC 4.2.1.3). Catalysed by aconitate hydratase A / 2-methylisocitrate dehydratase: acn. Alternatively: Citrate <=> Isocitrate (R01324, EC 4.2.1.3). Catalysed by aconitate hydratase A / 2-methylisocitrate dehydratase: acn.
Step 3: Isocitrate => 2-Oxoglutarate. Isocitrate + NADP+ <=> Oxalosuccinate + NADPH + H+ (R01899, EC 1.1.1.42). Catalysed by isocitrate dehydrogenase: icd (FSU_1111). Then: Oxalosuccinate <=> 2-Oxoglutarate + CO2 (R00268, EC 1.1.1.42). Catalysed by isocitrate dehydrogenase: icd. Alternatively: Isocitrate + NADP+ <=> 2-Oxoglutarate + CO2 + NADPH + H+ (R00267, EC 1.1.1.42). Catalysed by isocitrate dehydrogenase: icd.
Step 4: 2-Oxoglutarate + Enzyme N6-(lipoyl)lysine => [Dihydrolipoyllysine-residue succinyltransferase] S-succinyldihydrolipoyllysine. Reaction R00621 then R03316 or R01700. No gene is listed for this step.
Step 5: [Dihydrolipoyllysine-residue succinyltransferase] S-succinyldihydrolipoyllysine <=> Succinyl-CoA + Enzyme N6-(dihydrolipoyl)lysine. Reaction R02570. No gene is listed for this step.
Step 6: Enzyme N6-(dihydrolipoyl)lysine <=> Enzyme N6-(lipoyl)lysine. Reaction R07618. No gene is listed for this step.
Step 7: Succinyl-CoA <=> Succinate. Succinyl-CoA + Acetate <=> Acetyl-CoA + Succinate (R10343, EC 2.8.3.18). Catalysed by succinyl-CoA:acetate CoA-transferase: FSU_2081.
Step 8: Succinate <=> Fumarate. Quinone + Succinate <=> Hydroquinone + Fumarate (R02164, EC 1.3.5.1). Catalysed by succinate dehydrogenase flavoprotein subunit: fdrA (FSU_3061); succinate dehydrogenase iron-sulfur subunit: fdrB (FSU_3062), FSU_3070; succinate dehydrogenase cytochrome b subunit: frdC (FSU_3060).
Step 9: Fumarate <=> (S)-Malate. (S)-Malate <=> Fumarate + H2O (R01082, EC 4.2.1.2). Catalysed by fumarate hydratase, class I: fumB (FSU_0807); fumarate hydratase subunit alpha: FSU_3231; fumarate hydratase subunit beta: FSU_3233.
Step 10: (S)-Malate <=> Oxaloacetate. (S)-Malate + NAD+ <=> Oxaloacetate + NADH + H+ (R00342, EC 1.1.1.37). Catalysed by malate dehydrogenase: mdh (FSU_3185).

Further reactions
- Pyruvate <=> Acetyl-CoA. 2 Reduced ferredoxin + Acetyl-CoA + CO2 + 2 H+ <=> 2 Oxidized ferredoxin + Pyruvate + CoA (R01196, EC 1.2.7.1). Catalysed by pyruvate-ferredoxin/flavodoxin oxidoreductase: nifJ (FSU_0139).
- Oxaloacetate => Phosphoenolpyruvate. GTP + Oxaloacetate <=> GDP + Phosphoenolpyruvate + CO2 (R00431, EC 4.1.1.32). Catalysed by phosphoenolpyruvate carboxykinase (GTP): pckG (FSU_0213).
- Oxaloacetate => Phosphoenolpyruvate. ITP + Oxaloacetate <=> IDP + Phosphoenolpyruvate + CO2 (R00726, EC 4.1.1.32). Catalysed by phosphoenolpyruvate carboxykinase (GTP): pckG.
- Pyruvate => Oxaloacetate. ATP + Pyruvate + HCO3- <=> ADP + Orthophosphate + Oxaloacetate (R00344, EC 6.4.1.1). Catalysed by pyruvate carboxylase subunit B: FSU_1289.

Compounds on the reference map, across all species
Pyruvate; Acetyl-CoA; 2-Oxoglutarate; Oxaloacetate; Succinate; Thiamin diphosphate; Phosphoenolpyruvate; Succinyl-CoA; Fumarate; (S)-Malate; Citrate; Isocitrate; cis-Aconitate; 2-(alpha-Hydroxyethyl)thiamine diphosphate; Oxalosuccinate; 3-Carboxy-1-hydroxypropyl-ThPP; Enzyme N6-(lipoyl)lysine; Enzyme N6-(dihydrolipoyl)lysine; [Dihydrolipoyllysine-residue succinyltransferase] S-succinyldihydrolipoyllysine; [Dihydrolipoyllysine-residue acetyltransferase] S-acetyldihydrolipoyllysine

Modules complete in this genome
- Pyruvate oxidation, pyruvate => acetyl-CoA (M00307)

Related pathways
- Glycolysis / Gluconeogenesis; Ascorbate and aldarate metabolism; Fatty acid biosynthesis; Fatty acid degradation; Oxidative phosphorylation; Arginine biosynthesis; Alanine, aspartate and glutamate metabolism; Valine, leucine and isoleucine degradation; Tyrosine metabolism; D-Amino acid metabolism; Glyoxylate and dicarboxylate metabolism
